# Shigellosis - Xenorhabdus bovienii CS03
KEGG pathway xbv05131
Organism: Xenorhabdus bovienii CS03 (Prokaryotes > Bacteria > Enterobacteria > Xenorhabdus)
The steps and any description are KEGG's general ones. This genome's genes are matched to them by orthology.
Class: Human Diseases > Infectious disease: bacterial

Shigellosis, or bacillary dysentery, is an intestinal infection caused by Shigella, a genus of enterobacteria. Shigella are potential food-borne pathogens that are capable of colonizing the intestinal epithelium by exploiting epithelial-cell functions and circumventing the host innate immune response. During basolateral entry into the host-cell cytoplasm, Shigella deliver a subset of effectors into the host cells through the type III secretion system. The effectors induce membrane ruffling through the stimulation of the Rac1-WAVE-Arp2/3 pathway, enabling bacterial entry into the epithelial cells. During multiplication within the cells, Shigella secrete another subset of effectors. VirG induces actin polymerization at one pole of the bacteria, allowing the bacteria to spread intracellularly and to infect adjacent cells. OspF, OspG and IpaH(9.8) downregulate the production of proinflammatory cytokines such as IL-8, helping bacteria circumvent the innate immune response.

Genes
fliC (XBW1_2915): Flagellin [K02406]
XBW1_2157: putative fimbrial-like adhesin protein [K07345]
XBW1_2160: putative fimbrial adhesin protein [K07345]
XBW1_2614: Putative fimbrial protein [K07345]
XBW1_2617: putative Fimbrial subunit (pilin) [K07345]
